L-proline degradation into L-glutamate in Legionella sainthelensi

Class: Amino-acid degradation. Proteins placed by automatic annotation (unreviewed entries).

Sub-pathway: L-glutamate from L-proline
Step 2 of 2: L-glutamate gamma-semialdehyde dehydrogenase (EC 1.2.1.88); proline dehydrogenase (EC 1.5.5.2). Genes: CAB17_13620 (A0A2H5FN50)
  L-glutamate 5-semialdehyde + NAD(+) + H2O = L-glutamate + NADH + 2 H(+) [RHEA:30235]
  L-proline + a quinone = (S)-1-pyrroline-5-carboxylate + a quinol + H(+) [RHEA:23784]
